Organism: Ophiocordyceps camponoti-floridani. Proteins placed by automatic annotation (unreviewed entries).

Sub-pathway: riboflavin from 2-hydroxy-3-oxobutyl phosphate and 5-amino-6-(D-ribitylamino)uracil
Step 1 of 2: 6,7-dimethyl-8-ribityllumazine synthase (EC 2.5.1.78). Genes: GQ602_007387 (A0A8H4Q1B2)
  (2S)-2-hydroxy-3-oxobutyl phosphate + 5-amino-6-(D-ribitylamino)uracil = 6,7-dimethyl-8-(1-D-ribityl)lumazine + phosphate + 2 H2O + H(+) [RHEA:26152]

Not placed at a step:
Other members. Genes: GQ602_001183 (A0A8H4QDK5)

Pathway: riboflavin biosynthesis (cofactor biosynthesis) in Ophiocordyceps camponoti-floridani.
